Pathway: Pyruvate metabolism - Sphingomonas hengshuiensis
KEGG pathway sphi00620
Organism: Sphingomonas hengshuiensis (Prokaryotes > Bacteria > Alphaproteobacteria > Sphingomonas)
Derived from the reference map by orthology, which does not show that the pathway is active here.
Class: Metabolism > Carbohydrate metabolism

Pyruvate oxidation, pyruvate => acetyl-CoA (module M00307, complete in this genome)
1) Pyruvate + Thiamin diphosphate => 2-(alpha-Hydroxyethyl)thiamine diphosphate. Pyruvate + Thiamin diphosphate <=> 2-(alpha-Hydroxyethyl)thiamine diphosphate + CO2 (R00014, EC 1.2.4.1). Catalysed by pyruvate dehydrogenase E1 component subunit alpha: TS85_06515; pyruvate dehydrogenase E1 component subunit beta: TS85_06520.
2) 2-(alpha-Hydroxyethyl)thiamine diphosphate + Enzyme N6-(lipoyl)lysine <=> [Dihydrolipoyllysine-residue acetyltransferase] S-acetyldihydrolipoyllysine + Thiamin diphosphate (R03270, EC 1.2.4.1). Catalysed by pyruvate dehydrogenase E1 component subunit alpha: TS85_06515; pyruvate dehydrogenase E1 component subunit beta: TS85_06520.
3) [Dihydrolipoyllysine-residue acetyltransferase] S-acetyldihydrolipoyllysine <=> Acetyl-CoA + Enzyme N6-(dihydrolipoyl)lysine. Acetyl-CoA + Enzyme N6-(dihydrolipoyl)lysine <=> CoA + [Dihydrolipoyllysine-residue acetyltransferase] S-acetyldihydrolipoyllysine (R02569, EC 2.3.1.12). Catalysed by pyruvate dehydrogenase E2 component (dihydrolipoyllysine-residue acetyltransferase): TS85_15585.
- Alternative to steps 1-3: Pyruvate => Acetyl-CoA. Pyruvate + CoA + NAD+ <=> Acetyl-CoA + CO2 + NADH + H+ (R00209, EC 1.2.1.104). Catalysed by pyruvate dehydrogenase E1 component subunit alpha: TS85_06515; pyruvate dehydrogenase E1 component subunit beta: TS85_06520; dihydrolipoyl dehydrogenase: TS85_15610, TS85_21430; pyruvate dehydrogenase E2 component (dihydrolipoyllysine-residue acetyltransferase): TS85_15585. Alternatively: 2 Reduced ferredoxin + Acetyl-CoA + CO2 + 2 H+ <=> 2 Oxidized ferredoxin + Pyruvate + CoA (R01196, EC 1.2.7.11). Catalysed by 2-oxoglutarate/2-oxoacid ferredoxin oxidoreductase subunit alpha: TS85_06735; 2-oxoglutarate/2-oxoacid ferredoxin oxidoreductase subunit beta: TS85_06740.
4) Enzyme N6-(dihydrolipoyl)lysine <=> Enzyme N6-(lipoyl)lysine. Enzyme N6-(dihydrolipoyl)lysine + NAD+ <=> Enzyme N6-(lipoyl)lysine + NADH + H+ (R07618, EC 1.8.1.4). Catalysed by dihydrolipoyl dehydrogenase: TS85_15610, TS85_21430.

CAM (Crassulacean acid metabolism), dark (module M00168, complete in this genome)
1) Phosphoenolpyruvate + CO2 => Oxaloacetate. Orthophosphate + Oxaloacetate <=> H2O + Phosphoenolpyruvate + CO2 (R00345, EC 4.1.1.31). Catalysed by phosphoenolpyruvate carboxylase: TS85_17800.
2) Oxaloacetate <=> (S)-Malate. (S)-Malate + NAD+ <=> Oxaloacetate + NADH + H+ (R00342, EC 1.1.1.37). Catalysed by malate dehydrogenase: TS85_21465.

CAM (Crassulacean acid metabolism), light (module M00169, complete in this genome)
1) (S)-Malate <=> Pyruvate + CO2. (S)-Malate + NADP+ <=> Pyruvate + CO2 + NADPH + H+ (R00216, EC 1.1.1.40). Catalysed by malate dehydrogenase (oxaloacetate-decarboxylating)(NADP+): TS85_23255.
2) Pyruvate <=> Phosphoenolpyruvate. ATP + Pyruvate + Orthophosphate <=> AMP + Phosphoenolpyruvate + Diphosphate (R00206, EC 2.7.9.1). Catalysed by pyruvate, orthophosphate dikinase: TS85_02445.

Further reactions
- Phosphoenolpyruvate => Pyruvate. ATP + Pyruvate <=> ADP + Phosphoenolpyruvate (R00200, EC 2.7.1.40). Catalysed by pyruvate kinase: TS85_22325.
- Acetyl phosphate => Acetate. Acetyl phosphate + H2O <=> Acetate + Orthophosphate (R00317, EC 3.6.1.7). Catalysed by acylphosphatase: TS85_07025.
- Acetate <=> Acetyl-CoA. ATP + Acetate + CoA <=> ADP + Acetyl-CoA + Orthophosphate (R00229, EC 6.2.1.13). Catalysed by acetate---CoA ligase (ADP-forming): TS85_18590.
- Acetate <=> Acetyl adenylate. ATP + Acetate <=> Diphosphate + Acetyl adenylate (R00316, EC 6.2.1.1). Catalysed by acetyl-CoA synthetase: TS85_21590.
- Acetyl adenylate <=> Acetyl-CoA. Acetyl adenylate + CoA <=> AMP + Acetyl-CoA (R00236, EC 6.2.1.1). Catalysed by acetyl-CoA synthetase: TS85_21590.
- Acetyl-CoA => Acetoacetyl-CoA. 2 Acetyl-CoA <=> CoA + Acetoacetyl-CoA (R00238, EC 2.3.1.9). Catalysed by acetyl-CoA C-acetyltransferase: TS85_02645, TS85_06240.
- Acetyl-CoA => (R)-2-Hydroxybutane-1,2,4-tricarboxylate. Acetyl-CoA + H2O + 2-Oxoglutarate <=> (R)-2-Hydroxybutane-1,2,4-tricarboxylate + CoA (R00271, EC 2.3.3.14). Catalysed by homocitrate synthase NifV: TS85_14275.
- Acetyl-CoA => (S)-Malate. (S)-Malate + CoA <=> Acetyl-CoA + H2O + Glyoxylate (R00472, EC 2.3.3.9). Catalysed by malate synthase: TS85_06260.
- Acetyl-CoA => Malonyl-CoA. ATP + Acetyl-CoA + HCO3- <=> ADP + Orthophosphate + Malonyl-CoA (R00742, EC 6.4.1.2). Catalysed by acetyl-CoA carboxylase, biotin carboxylase subunit: TS85_14635; acetyl-CoA carboxylase carboxyl transferase subunit alpha: TS85_12775; acetyl-CoA carboxylase carboxyl transferase subunit beta: TS85_06920; acetyl-CoA carboxylase biotin carboxyl carrier protein: TS85_14630.
- Acetyl-CoA => alpha-Isopropylmalate. alpha-Isopropylmalate + CoA <=> Acetyl-CoA + 3-Methyl-2-oxobutanoic acid + H2O (R01213, EC 2.3.3.13). Catalysed by 2-isopropylmalate synthase: TS85_11960.
- Pyruvate <=> (R)-Lactate. (R)-Lactate + Quinone <=> Pyruvate + Hydroquinone (R11591, EC 1.1.5.12). Catalysed by D-lactate dehydrogenase (quinone): TS85_22690.
- (R)-Lactate => Pyruvate. (R)-Lactate + 2 Ferricytochrome c <=> Pyruvate + 2 Ferrocytochrome c + 2 H+ (R00197, EC 1.1.2.4). Catalysed by D-lactate dehydrogenase (cytochrome): TS85_15015.
- (R)-Lactate <=> Pyruvate. (R)-Lactate + NAD+ <=> Pyruvate + NADH + H+ (R00704, EC 1.1.1.28). Catalysed by D-lactate dehydrogenase (quinone): TS85_22690.
- Oxaloacetate <=> Phosphoenolpyruvate. ATP + Oxaloacetate <=> ADP + Phosphoenolpyruvate + CO2 (R00341, EC 4.1.1.49). Catalysed by phosphoenolpyruvate carboxykinase (ATP): TS85_06220.
- Phosphoenolpyruvate => Pyruvate. Nucleoside triphosphate + Pyruvate <=> NDP + Phosphoenolpyruvate (R02320, EC 2.7.1.40). Catalysed by pyruvate kinase: TS85_22325.
- (S)-Malate <=> Fumarate. (S)-Malate <=> Fumarate + H2O (R01082, EC 4.2.1.2). Catalysed by fumarate hydratase, class II: TS85_00540.
- (S)-Lactate => Pyruvate. (S)-Lactate + 2 Ferricytochrome c <=> Pyruvate + 2 Ferrocytochrome c + 2 H+ (R00196, EC 1.1.2.3). Catalysed by L-lactate dehydrogenase (cytochrome): lldD (TS85_02235).
- (S)-Lactate <=> Pyruvate. (S)-Lactate + NAD+ <=> Pyruvate + NADH + H+ (R00703, EC 1.1.1.27). Catalysed by L-lactate dehydrogenase: TS85_00460.
- Acetaldehyde <=> Acetate. Acetaldehyde + NAD+ + H2O <=> Acetate + NADH + H+ (R00710, EC 1.2.1.3). Catalysed by aldehyde dehydrogenase (NAD+): TS85_07915, TS85_13340.
- Acetaldehyde <=> Acetate. Acetaldehyde + NADP+ + H2O <=> Acetate + NADPH + H+ (R00711, EC 1.2.1.-). Catalysed by aldehyde dehydrogenase: TS85_18760.
- Ethanol <=> Acetaldehyde. Ethanol + NAD+ <=> Acetaldehyde + NADH + H+ (R00754, EC 1.1.1.1). Catalysed by S-(hydroxymethyl)glutathione dehydrogenase / alcohol dehydrogenase: TS85_09040, TS85_13355, TS85_21910; alcohol dehydrogenase, propanol-preferring: TS85_01105.
- (R)-S-Lactoylglutathione => (R)-Lactate. (R)-S-Lactoylglutathione + H2O <=> Glutathione + (R)-Lactate (R01736, EC 3.1.2.6). Catalysed by hydroxyacylglutathione hydrolase: TS85_02105, TS85_19885.
- (R)-S-Lactoylglutathione <=> Methylglyoxal. (R)-S-Lactoylglutathione <=> Glutathione + Methylglyoxal (R02530, EC 4.4.1.5). Catalysed by lactoylglutathione lyase: TS85_02100.

Modules complete in this genome
- CAM (Crassulacean acid metabolism), dark (M00168)
- Pyruvate oxidation, pyruvate => acetyl-CoA (M00307)
- CAM (Crassulacean acid metabolism), light (M00169)
